One subsystem of EMBL GEMs Sphingomonas pituitosa NBRC 102491, a genome-scale metabolic model of Sphingomonas pituitosa NBRC 102491: 6 reactions and 3 genes.
The model file names no subsystems; reactions are grouped by the subsystem or pathway that their identifiers have in BiGG, VMH, KEGG or MetaCyc, so a group may be only a fragment of its pathway.

- O2 + 3-4-Dihydroxyphenylacetate -> H+ + 2-Hydroxy-5-carboxymethylmuconate-Semialdehyde in the cytosol. 3 4 dihydroxyphenylacetate 2 3 dioxygenase (EC 1.13.11.15), encoded by WP_066726917.1.
- H2O + NAD+ + 2-Hydroxy-5-carboxymethylmuconate-Semialdehyde -> 2 H+ + NADH + 5-Carboxymethyl-2-hydroxymuconate in the cytosol. 4 carboxy 2 hydroxymuconate 6 semialdehyde dehydrogenase (EC 1.2.1.60), no gene assigned.
- 5-Carboxymethyl-2-hydroxymuconate -> 5-Carboxy-2-oxohept-3-enedioate in the cytosol. 5 carboxymethyl 2 hydroxymuconate delta isomerase (EC 5.3.3.10), encoded by WP_066722595.1.
- H+ + 5-Carboxy-2-oxohept-3-enedioate -> CO2 + 2-Hydroxyhepta-2-4-dienedioate in the cytosol. 5 carboxy 2 oxohept 3 enedioate decarboxylation, encoded by WP_066725883.1.
- H2O + 2-Hydroxyhepta-2-4-dienedioate -> 4-Hydroxy-2-ketopimelate in the cytosol. 2hh24dd hydratase, no gene assigned.
- 4-Hydroxy-2-ketopimelate -> Pyruvate + Succinic semialdehyde in the cytosol. 4h2kpi Lyase (EC 4.1.2.52), no gene assigned.

Subsystem: 4 hydroxyphenylacetate catabolism